A KEGG organism pathway
Organism: Limimaricola variabilis (Prokaryotes > Bacteria > Alphaproteobacteria > Limimaricola)
Derived from the reference map by orthology, which does not show that the pathway is active here.

Reaction sequence 1:
1) D-Glucose 1-phosphate => ADP-glucose. ATP + D-Glucose 1-phosphate <=> Diphosphate + ADP-glucose (R00948, EC 2.7.7.27). Catalysed by glucose-1-phosphate adenylyltransferase: glgC (T8T21_06020).
2) ADP-glucose => Amylose. ADP-glucose + Amylose <=> ADP + Amylose (R02421, EC 2.4.1.21). Catalysed by starch synthase: glgA (T8T21_06025).
3) Amylose <=> Starch (R02110, EC 2.4.1.18). Catalysed by 1,4-alpha-glucan branching enzyme: glgB (T8T21_02110).
4) Starch => Maltodextrin. Starch + n H2O <=> (n+1) Maltodextrin (R11261, EC 3.2.1.68). Catalysed by isoamylase: glgX (T8T21_09865), glgX (T8T21_06030).
5) Maltodextrin <=> 1-alpha-D-[(1->4)-alpha-D-Glucosyl](n-1)-alpha-D-glucopyranoside (R01824, EC 5.4.99.15). Catalysed by (1->4)-alpha-D-glucan 1-alpha-D-glucosylmutase: treY (T8T21_09870).
6) 1-alpha-D-[(1->4)-alpha-D-Glucosyl](n-1)-alpha-D-glucopyranoside => alpha,alpha-Trehalose. 1-alpha-D-[(1->4)-alpha-D-Glucosyl](n-1)-alpha-D-glucopyranoside + H2O <=> alpha,alpha-Trehalose + Maltodextrin (R11256, EC 3.2.1.141). Catalysed by maltooligosyltrehalose trehalohydrolase: treZ (T8T21_09875).

Further reactions:
D-Glucose 1-phosphate => UDP-glucose. UTP + D-Glucose 1-phosphate <=> Diphosphate + UDP-glucose (R00289, EC 2.7.7.9). Catalysed by UTP--glucose-1-phosphate uridylyltransferase: galU (T8T21_10835).
Starch => D-Glucose 1-phosphate. Starch + Orthophosphate <=> Amylose + D-Glucose 1-phosphate (R02111, EC 2.4.1.1). Catalysed by 4-alpha-glucanotransferase: malQ (T8T21_02105).
D-Glucose 1-phosphate <=> D-Glucose 6-phosphate (R08639, EC 5.4.2.2). Catalysed by phosphoglucomutase: T8T21_06035.
D-Glucose => D-Glucose 6-phosphate. ATP + D-Glucose <=> ADP + D-Glucose 6-phosphate (R00299, EC 2.7.1.2). Catalysed by glucokinase: T8T21_05050.
D-Glucose 6-phosphate <=> D-Fructose 6-phosphate (R00771, EC 5.3.1.9). Catalysed by glucose-6-phosphate isomerase: pgi (T8T21_05085).
UDP-glucose + D-Glucose 6-phosphate => alpha,alpha'-Trehalose 6-phosphate. UDP-glucose + alpha-D-Glucose 6-phosphate <=> UDP + alpha,alpha'-Trehalose 6-phosphate (R02737, EC 2.4.1.15). Catalysed by trehalose 6-phosphate synthase: T8T21_05985.
alpha,alpha'-Trehalose 6-phosphate => alpha,alpha-Trehalose. alpha,alpha'-Trehalose 6-phosphate + H2O <=> alpha,alpha-Trehalose + Orthophosphate (R02778, EC 3.1.3.12). Catalysed by trehalose 6-phosphate phosphatase: otsB (T8T21_05990).
D-Glucose 1-phosphate + ADP-glucose => alpha-Maltose 1-phosphate. ADP-glucose + D-Glucose 1-phosphate <=> ADP + alpha-Maltose 1-phosphate (R11530, EC 2.4.1.342). Catalysed by alpha-maltose-1-phosphate synthase: T8T21_12315.
alpha-Maltose 1-phosphate => Amylose. alpha-Maltose 1-phosphate + Amylose(n) <=> Orthophosphate + Amylose(n+2) (R09994, EC 2.4.99.16). Catalysed by starch synthase (maltosyl-transferring): T8T21_02120.
Cellobiose => D-Glucose. Cellobiose + H2O <=> 2 D-Glucose (R00306, EC 3.2.1.21). Catalysed by beta-glucosidase: T8T21_02515, T8T21_05045.
Cellodextrin => Cellobiose + D-Glucose. Cellodextrin + (n-2) H2O <=> (n-2) D-Glucose + Cellobiose (R02887, EC 3.2.1.21). Catalysed by beta-glucosidase: T8T21_02515, T8T21_05045.
Starch <=> Dextrin + Maltose (R02112, EC 3.2.1.1). Catalysed by maltose alpha-D-glucosyltransferase / alpha-amylase: treS (T8T21_02115), T8T21_02965.
Maltose => D-Glucose. Maltose + H2O <=> 2 D-Glucose (R00028, EC 3.2.1.20). Catalysed by alpha-glucosidase: T8T21_07265, T8T21_05020.
Maltose <=> alpha,alpha-Trehalose (R01557, EC 5.4.99.16). Catalysed by maltose alpha-D-glucosyltransferase / alpha-amylase: treS, T8T21_02965.
Maltose => D-Glucose + Amylose. Amylose + n D-Glucose <=> n Maltose (R05196, EC 2.4.1.25). Catalysed by 4-alpha-glucanotransferase: malQ.
Dextrin => D-Glucose. Dextrin + H2O <=> D-Glucose + Dextrin (R01791, EC 3.2.1.10). Catalysed by oligo-1,6-glucosidase: T8T21_13510.
Maltodextrin => Maltose. Maltodextrin + H2O <=> Maltose (R11262, EC 3.2.1.1). Catalysed by maltose alpha-D-glucosyltransferase / alpha-amylase: treS, T8T21_02965.
UDP-glucose => Sucrose 6'-phosphate. UDP-glucose + D-Fructose 6-phosphate <=> UDP + Sucrose 6'-phosphate (R00766, EC 2.4.1.14). Catalysed by sucrose-phosphate synthase: T8T21_12680.
Sucrose => D-Glucose + D-Fructose. Sucrose + H2O <=> D-Fructose + D-Glucose (R00801, EC 3.2.1.10, 3.2.1.20). Catalysed by oligo-1,6-glucosidase: T8T21_13510; alpha-glucosidase: T8T21_07265, T8T21_05020.
D-Fructose => D-Fructose 6-phosphate. ATP + D-Fructose <=> ADP + D-Fructose 6-phosphate (R00760, EC 2.7.1.4). Catalysed by fructokinase: T8T21_08180.
Isomaltose => D-Glucose. Isomaltose + H2O <=> alpha-D-Glucose + D-Glucose (R01718, EC 3.2.1.10). Catalysed by oligo-1,6-glucosidase: T8T21_13510.
beta-D-Glucoside => D-Glucose. beta-D-Glucoside + H2O <=> D-Glucose + ROH (R03527, EC 3.2.1.21). Catalysed by beta-glucosidase: T8T21_02515, T8T21_05045.

The pathway described above: Starch and sucrose metabolism - Limimaricola variabilis
KEGG pathway lvr00500
Class: Metabolism > Carbohydrate metabolism

Modules complete in this genome:
Trehalose biosynthesis, D-glucose-1P => trehalose (M00565)
Glycogen biosynthesis, glucose-1P => glycogen/starch (M00854)
